Pyridoxal 5'-phosphate salvage in Shimia thalassica

Class: Cofactor metabolism. Proteins placed by automatic annotation (unreviewed entries).

Sub-pathway: pyridoxal 5'-phosphate from pyridoxine 5'-phosphate
Step 1 of 1: pyridoxal 5'-phosphate synthase (EC 1.4.3.5). Genes: pdxH (PH7735_01921, A0A0P1I7X3)
  pyridoxine 5'-phosphate + O2 = pyridoxal 5'-phosphate + H2O2 [RHEA:15149]
  pyridoxamine 5'-phosphate + O2 + H2O = pyridoxal 5'-phosphate + H2O2 + NH4(+) [RHEA:15817]
